Organism: Polynucleobacter wuianus. Proteins placed by automatic annotation (unreviewed entries).

Sub-pathway: L-serine from 3-phospho-D-glycerate
Step 2 of 3: phosphoserine transaminase (EC 2.6.1.52). Genes: serC (A8O14_07775, A0A191UGD3)
  O-phospho-L-serine + 2-oxoglutarate = 3-phosphooxypyruvate + L-glutamate [RHEA:14329]
  4-(phosphooxy)-L-threonine + 2-oxoglutarate = (R)-3-hydroxy-2-oxo-4-phosphooxybutanoate + L-glutamate [RHEA:16573]
Step 3 of 3: phosphoserine phosphatase (EC 3.1.3.3). Genes: A8O14_05400 (A0A191UIA1)
  O-phospho-L-serine + H2O = L-serine + phosphate [RHEA:21208]
  O-phospho-D-serine + H2O = D-serine + phosphate [RHEA:24873]

Pathway: L-serine biosynthesis (amino-acid biosynthesis) in Polynucleobacter wuianus.
